Organism: Spongiivirga citrea. Proteins placed by automatic annotation (unreviewed entries).

Other members. Genes: GWK10_03560 (A0A6M0CQR9)

Pathway: (R,R)-butane-2,3-diol biosynthesis (polyol metabolism) in Spongiivirga citrea.
